Pentose phosphate pathway in Microbacterium ginsengisoli

Class: Carbohydrate degradation. Proteins placed by automatic annotation (unreviewed entries).

Sub-pathway: D-glyceraldehyde 3-phosphate and beta-D-fructose 6-phosphate from D-ribose 5-phosphate and D-xylulose 5-phosphate (non-oxidative stage)
Step 2 of 3: transaldolase (EC 2.2.1.2). Genes: tal_2 (RR49_01047, A0A0F0LWR8), tal_1 (RR49_00020, A0A0F0LYY8)
  D-sedoheptulose 7-phosphate + D-glyceraldehyde 3-phosphate = D-erythrose 4-phosphate + beta-D-fructose 6-phosphate [RHEA:17053]

Sub-pathway: D-ribulose 5-phosphate from D-glucose 6-phosphate (oxidative stage)
Step 1 of 3: glucose-6-phosphate dehydrogenase (NADP(+)) (EC 1.1.1.49); glucose-6-phosphate dehydrogenase [NAD(P)(+)] (EC 1.1.1.363). Genes: zwf_2 (RR49_00574, A0A0F0LYQ5)
  D-glucose 6-phosphate + NADP(+) = 6-phospho-D-glucono-1,5-lactone + NADPH + H(+) [RHEA:15841]
Step 2 of 3: 6-phosphogluconolactonase (EC 3.1.1.31). Genes: pgl_1 (RR49_00572, A0A0F0LWX6)
  6-phospho-D-glucono-1,5-lactone + H2O = 6-phospho-D-gluconate + H(+) [RHEA:12556]
Step 3 of 3: phosphogluconate dehydrogenase (NADP(+)-dependent, decarboxylating) (EC 1.1.1.44). Genes: gnd_1 (RR49_02774, A0A0F0LP03)
  6-phospho-D-gluconate + NADP(+) = D-ribulose 5-phosphate + CO2 + NADPH [RHEA:10116]
